Organism: Mus musculus (translated from human by orthology)
Evidence: text mining, prediction, high-throughput screens or automatic expansion of pathway diagrams; not curated as such by hand

Text-mined or predicted regulation:
- Transcription factors without a cited paper, each regulates transcription of [this gene product]: Cebpb, Ep300, Fos, Jun, Jund, Max, Myc, Polr3a [ENCODE-distal]; Ctcf, Foxa1, Gata3, Stat1 [PAZAR, DoRothEA confidence D]; Zzz3 [ENCODE-proximal]

Target: Card6
Identifier: D3YYK3